Ubiquinone and other terpenoid-quinone biosynthesis - Microvirga sp. 17 mud 1-3
KEGG pathway miv00130
Organism: Microvirga sp. 17 mud 1-3 (Prokaryotes > Bacteria > Alphaproteobacteria > Microvirga)
Derived from the reference map by orthology, which does not show that the pathway is active here.
Class: Metabolism > Metabolism of cofactors and vitamins

Ubiquinone biosynthesis, O2-independent, prokaryotes, chorismate (+ polyprenyl-PP) => ubiquinol (module M00989, partly present)
(1) Chorismate <=> 4-Hydroxybenzoate. Reaction R01302. No gene is listed for this step.
(2) 4-Hydroxybenzoate + all-trans-Polyprenyl diphosphate => 4-Hydroxy-3-polyprenylbenzoate. all-trans-Polyprenyl diphosphate + 4-Hydroxybenzoate <=> 4-Hydroxy-3-polyprenylbenzoate + Diphosphate (R05000, EC 2.5.1.39). Catalysed by 4-hydroxybenzoate polyprenyltransferase: C4E04_15155.
(3) 4-Hydroxy-3-polyprenylbenzoate => 2-Polyprenylphenol. 2-Polyprenylphenol + CO2 <=> 4-Hydroxy-3-polyprenylbenzoate (R04985, EC 4.1.1.98). Catalysed by 4-hydroxy-3-polyprenylbenzoate decarboxylase: C4E04_15860; flavin prenyltransferase: C4E04_15865.
(4) 2-Polyprenylphenol => 2-Polyprenyl-6-hydroxyphenol. 2-Polyprenylphenol + Prephenate + Acceptor <=> 2-Polyprenyl-6-hydroxyphenol + Phenylpyruvate + CO2 + Reduced acceptor (R13439, EC 1.97.1.15). Catalysed by 2-(all-trans-polyprenyl)phenol 6-hydroxylase (prephenate) UbiU: C4E04_15850; 2-(all-trans-polyprenyl)phenol 6-hydroxylase (prephenate) UbiV: C4E04_15845.
(5) 2-Polyprenyl-6-hydroxyphenol => 2-Polyprenyl-6-methoxyphenol. 2-Polyprenyl-6-hydroxyphenol + S-Adenosyl-L-methionine <=> 2-Polyprenyl-6-methoxyphenol + S-Adenosyl-L-homocysteine (R08769, EC 2.1.1.222). Catalysed by 2-polyprenyl-6-hydroxyphenyl methylase / 3-demethylubiquinone-9 3-methyltransferase: C4E04_02740.
(6) 2-Polyprenyl-6-methoxyphenol => 2-Methoxy-6-all-trans-polyprenyl-1,4-benzoquinol. 2-Polyprenyl-6-methoxyphenol + Prephenate + Acceptor <=> 2-Methoxy-6-all-trans-polyprenyl-1,4-benzoquinol + Phenylpyruvate + CO2 + Reduced acceptor (R13440, EC 1.97.1.15). Catalysed by 2-(all-trans-polyprenyl)phenol 6-hydroxylase (prephenate) UbiU: C4E04_15850; 2-(all-trans-polyprenyl)phenol 6-hydroxylase (prephenate) UbiV: C4E04_15845.
(7) 2-Methoxy-6-all-trans-polyprenyl-1,4-benzoquinol => 5-Methoxy-2-methyl-3-(all-trans-polyprenyl)benzene-1,4-diol. S-Adenosyl-L-methionine + 2-Methoxy-6-all-trans-polyprenyl-1,4-benzoquinol <=> S-Adenosyl-L-homocysteine + 5-Methoxy-2-methyl-3-(all-trans-polyprenyl)benzene-1,4-diol (R09737, EC 2.1.1.201). Catalysed by demethylmenaquinone methyltransferase / 2-methoxy-6-polyprenyl-1,4-benzoquinol methylase: C4E04_01555.
(8) 5-Methoxy-2-methyl-3-(all-trans-polyprenyl)benzene-1,4-diol => 3-Demethylubiquinol. 5-Methoxy-2-methyl-3-(all-trans-polyprenyl)benzene-1,4-diol + Prephenate + Acceptor <=> 3-Demethylubiquinol + Phenylpyruvate + CO2 + Reduced acceptor (R13441, EC 1.97.1.15). Catalysed by 2-(all-trans-polyprenyl)phenol 6-hydroxylase (prephenate) UbiU: C4E04_15850; 2-(all-trans-polyprenyl)phenol 6-hydroxylase (prephenate) UbiV: C4E04_15845.
(9) 3-Demethylubiquinol => Ubiquinol. S-Adenosyl-L-methionine + 3-Demethylubiquinol <=> S-Adenosyl-L-homocysteine + Ubiquinol (R12657, EC 2.1.1.64). Catalysed by 2-polyprenyl-6-hydroxyphenyl methylase / 3-demethylubiquinone-9 3-methyltransferase: C4E04_02740.

Further reactions
  Demethylmenaquinol => Menaquinol. Demethylmenaquinol + S-Adenosyl-L-methionine <=> Menaquinol + S-Adenosyl-L-homocysteine (R09736, EC 2.1.1.163). Catalysed by demethylmenaquinone methyltransferase / 2-methoxy-6-polyprenyl-1,4-benzoquinol methylase: C4E04_01555.
  2-Polyprenyl-6-methoxyphenol => 2-Methoxy-6-all-trans-polyprenyl-1,4-benzoquinol. 2-Polyprenyl-6-methoxyphenol + Oxygen <=> 2-Methoxy-6-all-trans-polyprenyl-1,4-benzoquinol + H2O (R12658, EC 1.14.13.-). Catalysed by 2-octaprenyl-6-methoxyphenol hydroxylase: C4E04_10680, C4E04_20290.
  Phylloquinone => Phylloquinol. Phylloquinone + NADH + H+ <=> Phylloquinol + NAD+ (R03816, EC 1.6.5.2). Catalysed by NAD(P)H dehydrogenase (quinone): C4E04_14460.
  Menaquinone => Menaquinol. Menaquinone + H+ + NADH <=> Menaquinol + NAD+ (R02964, EC 1.6.5.2). Catalysed by NAD(P)H dehydrogenase (quinone): C4E04_14460.
  3-(4-Hydroxyphenyl)pyruvate => Homogentisate. 3-(4-Hydroxyphenyl)pyruvate + Oxygen <=> Homogentisate + CO2 (R02521, EC 1.13.11.27). Catalysed by 4-hydroxyphenylpyruvate dioxygenase: hppD (C4E04_12760).
  4-Hydroxybenzoyl-CoA => 4-Hydroxybenzoate. 4-Hydroxybenzoyl-CoA + H2O <=> 4-Hydroxybenzoate + CoA (R01301, EC 3.1.2.23). Catalysed by 4-hydroxybenzoyl-CoA thioesterase: C4E04_10970.
  2-Polyprenyl-6-methoxyphenol + Oxygen <=> 2-Polyprenyl-6-methoxy-1,4-benzoquinone + H2O (R08773, EC 1.14.13.-). Catalysed by 2-octaprenyl-6-methoxyphenol hydroxylase: C4E04_10680, C4E04_20290.
  2-Polyprenyl-6-methoxy-1,4-benzoquinone + S-Adenosyl-L-methionine <=> 2-Polyprenyl-3-methyl-6-methoxy-1,4-benzoquinone + S-Adenosyl-L-homocysteine (R08774). Catalysed by demethylmenaquinone methyltransferase / 2-methoxy-6-polyprenyl-1,4-benzoquinol methylase: C4E04_01555.

Other genes on the map
  C4E04_15855: sterol-binding protein [K24843]
